N-acetylmuramate degradation in Olivibacter domesticus

Class: Amino-sugar metabolism. Proteins placed by automatic annotation (unreviewed entries).

Member: N-acetylmuramic acid 6-phosphate etherase (EC 4.2.1.126). Genes: murQ (SAMN05661044_00395, A0A1H7HKP0)
  N-acetyl-D-muramate 6-phosphate + H2O = N-acetyl-D-glucosamine 6-phosphate + (R)-lactate [RHEA:26410]
